Pathway: Folate transport and metabolism - Streptomyces citrinus
KEGG pathway scit04981
Organism: Streptomyces citrinus (Prokaryotes > Bacteria > Actinomycetota > Streptomyces)
Genes are placed on KEGG's reference pathway by orthology. The organism may not use every step.
Only part of this genome's gene assignments is listed here.
Class: Organismal Systems > Digestive system

Genes:
mmuM (V2W30_31155): homocysteine S-methyltransferase [K00547; EC 2.1.1.10]
metH (V2W30_07715): 5-methyltetrahydrofolate--homocysteine methyltransferase [K00548; EC 2.1.1.13]
